Pathway: RNA polymerase - Providencia vermicola
KEGG pathway pvc03020
Organism: Providencia vermicola (Prokaryotes > Bacteria > Enterobacteria > Providencia)
The steps and any description are KEGG's general ones. This genome's genes are matched to them by orthology.
Class: Genetic Information Processing > Transcription

Genes
rpoB (G3341_01710): DNA-directed RNA polymerase subunit beta [K03043; EC 2.7.7.6]
rpoC (G3341_01715): DNA-directed RNA polymerase subunit beta' [K03046; EC 2.7.7.6]
rpoA (G3341_18550): DNA-directed RNA polymerase subunit alpha [K03040; EC 2.7.7.6]
rpoZ (G3341_01305): DNA-directed RNA polymerase subunit omega [K03060; EC 2.7.7.6]
